# Other glycan degradation - Pseudoduganella umbonata
KEGG pathway mum00511
Organism: Pseudoduganella umbonata (Prokaryotes > Bacteria > Betaproteobacteria > Pseudoduganella)
Projected from a reference pathway through KEGG orthologs, so not all of it need apply to this organism.
Class: Metabolism > Glycan biosynthesis and metabolism

Genes:
* FCL38_02075: glycoside hydrolase family 2 protein [K01190; EC 3.2.1.23]
* FCL38_02205: DUF4981 domain-containing protein [K01190; EC 3.2.1.23]
* FCL38_03375: glycoside hydrolase family 2 protein [K01190; EC 3.2.1.23]
* FCL38_03410: glycoside hydrolase [K01190; EC 3.2.1.23]
* FCL38_03915: glycoside hydrolase family 2 protein [K01190; EC 3.2.1.23]
* FCL38_07095: glycoside hydrolase family 2 protein [K01190; EC 3.2.1.23]
* FCL38_07220: DUF4982 domain-containing protein [K01190; EC 3.2.1.23]
* FCL38_07370: DUF4982 domain-containing protein [K01190; EC 3.2.1.23]
* FCL38_10390: hypothetical protein [K01190; EC 3.2.1.23]
* FCL38_01695: beta-hexosaminidase [K12373; EC 3.2.1.52]
* FCL38_02210: glycoside hydrolase family 95 protein [K15923; EC 3.2.1.51]
* FCL38_10155: glycoside hydrolase family 95 protein [K15923; EC 3.2.1.51]
* FCL38_29690: glycoside hydrolase family 95 protein [K15923; EC 3.2.1.51]
* FCL38_18205: glycosyl hydrolase [K01201; EC 3.2.1.45]
